Chromatin organisation > organelle machinery > DNA homeostasis > DNA exonuclease (DPD1)
Beta vulgaris subsp. vulgaris, MapMan bin assignment (MapMan store resource 534)

Identifier: 12.7.3.1
Parent bin: Chromatin organisation > organelle machinery > DNA homeostasis

Genes assigned to this bin (1):
- bv4_076570_zikj
